GDP-L-fucose biosynthesis via de novo pathway in Flavobacterium branchiophilum FL-15

Class: Nucleotide-sugar biosynthesis. Proteins placed by automatic annotation (unreviewed entries).

Sub-pathway: GDP-L-fucose from GDP-alpha-D-mannose
Step 2 of 2: GDP-L-fucose synthase (EC 1.1.1.271). Genes: fcl (FBFL15_3034, G2Z6F5)
  GDP-beta-L-fucose + NADP(+) = GDP-4-dehydro-alpha-D-rhamnose + NADPH + H(+) [RHEA:18885]
